Organism: Saccharum spontaneum
Source: MapMan bin assignment (PLAZA 5.0)

Polymerase activities (63):
Sspon.03G0040640-1T, Sspon.03G0040640-1C, Sspon.06G0001110-1A, Sspon.03G0000880-1A, Sspon.07G0000730-2B, Sspon.01G0013910-1A, Sspon.02G0033920-1B, Sspon.02G0033920-2C, Sspon.01G0062910-1D, Sspon.01G0031550-1A, Sspon.01G0045090-3D, Sspon.01G0062740-1D, Sspon.04G0001400-1A, Sspon.03G0031550-2D, Sspon.07G0010660-1A, Sspon.02G0033920-1P, Sspon.07G0010660-2B, Sspon.03G0000880-4D, Sspon.01G0045090-2C, Sspon.01G0019070-1A, Sspon.05G0007120-3D, Sspon.05G0004000-2C, Sspon.08G0004680-2T, Sspon.03G0031550-1B, Sspon.05G0004000-1A,
Sspon.08G0004680-3C, Sspon.01G0031550-2B, Sspon.06G0007130-3C, Sspon.07G0000730-3C, Sspon.04G0001400-3D, Sspon.03G0000880-2B, Sspon.08G0004680-1A, Sspon.05G0007120-2B, Sspon.01G0055660-2D, Sspon.05G0004000-3D, Sspon.01G0062910-1P, Sspon.03G0026690-3D, Sspon.07G0000730-4D, Sspon.05G0021340-2B, Sspon.01G0019070-2C, Sspon.05G0021340-1A, Sspon.03G0040640-2D, Sspon.03G0026690-2C, Sspon.08G0004680-2B, Sspon.06G0007130-1A, Sspon.05G0004000-1P, Sspon.05G0007120-1A, Sspon.07G0000730-1A, Sspon.01G0013910-3C, Sspon.08G0004680-4D,
Sspon.01G0062740-1P, Sspon.05G0021360-1A, Sspon.01G0013910-2B, Sspon.08G0004680-1T, Sspon.06G0007130-2B, Sspon.03G0000880-3C, Sspon.02G0015300-4D, Sspon.01G0019070-3D, Sspon.03G0026690-1B, Sspon.01G0031550-3D, Sspon.01G0013910-4D, Sspon.01G0062740-2P, Sspon.02G0015300-3C

Transcriptional regulation (93):
Sspon.01G0038880-2D, Sspon.02G0007890-2B, Sspon.04G0022490-2D, Sspon.01G0032130-1T, Sspon.07G0000530-4D, Sspon.01G0015880-2B, Sspon.01G0032130-1A, Sspon.06G0001950-1A, Sspon.01G0047910-1P, Sspon.04G0008830-3D, Sspon.04G0022490-1B, Sspon.02G0007890-3C, Sspon.07G0008300-2B, Sspon.02G0043540-1B, Sspon.04G0003370-2B, Sspon.01G0033700-1P, Sspon.07G0000530-1A, Sspon.04G0028250-1B, Sspon.06G0010580-3D, Sspon.04G0003370-1A, Sspon.07G0000060-1A, Sspon.07G0000060-2B, Sspon.02G0004370-2B, Sspon.02G0037430-2D, Sspon.04G0026330-1B,
Sspon.01G0032130-3D, Sspon.04G0002080-2B, Sspon.01G0033700-1A, Sspon.01G0054330-2D, Sspon.02G0043540-2C, Sspon.02G0044760-1B, Sspon.01G0054330-1C, Sspon.06G0022130-1B, Sspon.04G0002900-1A, Sspon.06G0001950-3D, Sspon.04G0026330-2C, Sspon.08G0014960-3D, Sspon.07G0000770-2D, Sspon.01G0010300-1A, Sspon.04G0003370-3C, Sspon.02G0016260-1A, Sspon.07G0000530-2B, Sspon.06G0013810-2C, Sspon.03G0017840-1A, Sspon.01G0029620-1P, Sspon.02G0016260-2B, Sspon.08G0014960-1A, Sspon.08G0011260-3D, Sspon.06G0010580-2B, Sspon.06G0033850-1D,
Sspon.04G0009810-2B, Sspon.02G0043540-3D, Sspon.01G0032130-2B, Sspon.07G0008300-1A, Sspon.02G0044760-2C, Sspon.08G0014960-2B, Sspon.03G0033040-2C, Sspon.07G0000770-1A, Sspon.02G0004370-1P, Sspon.08G0011260-1A, Sspon.07G0000060-3C, Sspon.06G0022130-3D, Sspon.02G0004370-1A, Sspon.02G0007380-1A, Sspon.02G0007380-2C, Sspon.06G0010580-1A, Sspon.07G0000530-3C, Sspon.01G0029620-1A, Sspon.06G0001950-2B, Sspon.06G0019910-2C, Sspon.04G0002900-2C, Sspon.02G0007890-4D, Sspon.02G0007890-1A, Sspon.07G0030010-2D, Sspon.08G0005300-1A,
Sspon.06G0022130-2C, Sspon.08G0011260-2C, Sspon.07G0021110-1B, Sspon.06G0019910-1B, Sspon.01G0033700-3D, Sspon.04G0008830-2C, Sspon.06G0013810-1A, Sspon.04G0028250-2C, Sspon.01G0033700-2B, Sspon.02G0035570-1B, Sspon.03G0033040-1B, Sspon.01G0010300-2B, Sspon.01G0047910-1B, Sspon.01G0047910-2D, Sspon.04G0002080-1A, Sspon.07G0008300-3C, Sspon.04G0002080-3C, Sspon.01G0038880-1B

MapMan bin: RNA biosynthesis > organelle machinery
Identifier: 15.6
Parent bin: RNA biosynthesis
Child terms with annotated genes: RNA biosynthesis > organelle machinery > RNA polymerase activities (63); RNA biosynthesis > organelle machinery > transcriptional regulation (93)
